# Predicted complex CTXN1-G6PC3-HAS3-SLC11A2 and others
Organism: Homo sapiens
Complex Portal accession: CPX-21115

Components:
HAS3 (Hyaluronan synthase 3, UniProt O00219)
SLC11A2 (Natural resistance-associated macrophage protein 2, UniProt P49281)
CTXN1 (Cortexin-1, UniProt P60606)
G6PC3 (Glucose-6-phosphatase 3, UniProt Q9BUM1)
SLC52A2 (Solute carrier family 52, riboflavin transporter, member 2, UniProt Q9HAB3)
TSPAN16 (Tetraspanin-16, UniProt Q9UKR8)

hu.MAP: huMAP3_15224.1
Evidence: machine learning method evidence used in automatic assertion (ECO:0008004)